# Nucleotide metabolism > deoxynucleotides > catabolism

Organism: Saccharum spontaneum
Source: MapMan bin assignment (PLAZA 5.0)

Nucleotide metabolism > deoxynucleotides > catabolism > deoxyuridine triphosphatase (DUT) (3):
- Sspon.01G0025100-1A
- Sspon.01G0025100-1P
- Sspon.01G0025100-2C

Nucleotide metabolism > deoxynucleotides > catabolism > deoxyguanidine triphosphatase (VEN4) (4):
- Sspon.03G0018670-2B
- Sspon.03G0018670-1A
- Sspon.03G0018670-3C
- Sspon.03G0018670-4D

Identifier: 6.3.3
Parent bin: Nucleotide metabolism > deoxynucleotides
Child terms with annotated genes: Nucleotide metabolism > deoxynucleotides > catabolism > deoxyuridine triphosphatase (DUT) (3); Nucleotide metabolism > deoxynucleotides > catabolism > deoxyguanidine triphosphatase (VEN4) (4)
